Organism: Marinilongibacter aquaticus YYF0007, genome GCF_020149935.1 (Bacteroidota); 12 of 21 orthologous groups of one pathway present.

- SUI1, Translation initiation factor 1 (eIF-1/SUI1) (COG0023): LAG90_RS05360 (WP_261451266.1, 112 aa)
- TufA, Translation elongation factor EF-Tu, a GTPase (COG0050): LAG90_RS09950 (WP_261452293.1, 395 aa)
- Pth, Peptidyl-tRNA hydrolase (COG0193; EC 3.1.1.29): LAG90_RS07435 (WP_261451688.1, 186 aa)
  an N-acyl-L-alpha-aminoacyl-tRNA + H2O = an N-acyl-L-amino acid + a tRNA + H(+)
- PrfA, Protein chain release factor RF1 (COG0216): LAG90_RS11330 (WP_261447502.1, 356 aa)
- Efp, Translation elongation factor P (EF-P)/translation initiation factor 5A (eIF-5A) (COG0231): LAG90_RS17080 (WP_261449484.1, 189 aa)
- Tsf, Translation elongation factor EF-Ts (COG0264): LAG90_RS12340 (WP_261447720.1, 277 aa)
- InfC, Translation initiation factor IF-3 (COG0290): LAG90_RS18865 (WP_261449931.1, 184 aa)
- InfA, Translation initiation factor IF-1 (COG0361): LAG90_RS03660 (WP_261450940.1, 72 aa)
- FusA, Translation elongation factor EF-G, a GTPase (COG0480): LAG90_RS09995 (WP_261452299.1, 701 aa)
- InfB, Translation initiation factor IF-2, a GTPase (COG0532): LAG90_RS05740 (WP_261451338.1, 1009 aa)
- PrfB, Protein chain release factor PrfB (COG1186): LAG90_RS13225 (WP_261447983.1, 358 aa)
- PrfC, Peptide chain release factor RF-3 (COG4108): LAG90_RS07390 (WP_261451678.1, 529 aa)
Not found in this genome: SUI2 (COG1093), GCD2 (COG1184), eRF1 (COG1503), GCD7 (COG1601), TIF6 (COG1976), EFB1 (COG2092), SelB (COG3276), TEF1 (COG5256), GCD11 (COG5257)

Pathway or system: Translation factors.
